L-lysine biosynthesis via DAP pathway in Zhongshania antarctica

Class: Amino-acid biosynthesis. Proteins placed by automatic annotation (unreviewed entries).

Sub-pathway: (S)-tetrahydrodipicolinate from L-aspartate
Step 1 of 4: aspartate kinase (EC 2.7.2.4). Genes: HNQ57_001385 (A0A840R3X6)
  L-aspartate + ATP = 4-phospho-L-aspartate + ADP [RHEA:23776]
Step 2 of 4: aspartate-semialdehyde dehydrogenase (EC 1.2.1.11). Genes: asd (HNQ57_000030, A0A840QZZ2)
  L-aspartate 4-semialdehyde + phosphate + NADP(+) = 4-phospho-L-aspartate + NADPH + H(+) [RHEA:24284]
Step 3 of 4: 4-hydroxy-tetrahydrodipicolinate synthase (EC 4.3.3.7). Genes: dapA (HNQ57_000317, A0A840R092)
  L-aspartate 4-semialdehyde + pyruvate = (2S,4S)-4-hydroxy-2,3,4,5-tetrahydrodipicolinate + H2O + H(+) [RHEA:34171]
Step 4 of 4: 4-hydroxy-tetrahydrodipicolinate reductase (EC 1.17.1.8). Genes: dapB (HNQ57_003235, A0A840R8U3)
  (S)-2,3,4,5-tetrahydrodipicolinate + NADP(+) + H2O = (2S,4S)-4-hydroxy-2,3,4,5-tetrahydrodipicolinate + NADPH + H(+) [RHEA:35331]
  (S)-2,3,4,5-tetrahydrodipicolinate + NAD(+) + H2O = (2S,4S)-4-hydroxy-2,3,4,5-tetrahydrodipicolinate + NADH + H(+) [RHEA:35323]

Sub-pathway: LL-2,6-diaminopimelate from (S)-tetrahydrodipicolinate (succinylase route)
Step 1 of 3: 2,3,4,5-tetrahydropyridine-2,6-dicarboxylate N-succinyltransferase (EC 2.3.1.117). Genes: dapD (HNQ57_000417, A0A840R0K1)
  (S)-2,3,4,5-tetrahydrodipicolinate + succinyl-CoA + H2O = (S)-2-succinylamino-6-oxoheptanedioate + CoA [RHEA:17325]
Step 3 of 3: succinyl-diaminopimelate desuccinylase (EC 3.5.1.18). Genes: dapE (HNQ57_000454, A0A840QZQ0)
  N-succinyl-(2S,6S)-2,6-diaminopimelate + H2O = (2S,6S)-2,6-diaminopimelate + succinate [RHEA:22608]

Sub-pathway: DL-2,6-diaminopimelate from LL-2,6-diaminopimelate
Step 1 of 1: diaminopimelate epimerase (EC 5.1.1.7). Genes: dapF (HNQ57_002018, A0A840R5Q7)
  (2S,6S)-2,6-diaminopimelate = meso-2,6-diaminopimelate [RHEA:15393]

Sub-pathway: L-lysine from DL-2,6-diaminopimelate
Step 1 of 1: diaminopimelate decarboxylase (EC 4.1.1.20). Genes: lysA (HNQ57_002017, A0A840R3H4)
  meso-2,6-diaminopimelate + H(+) = L-lysine + CO2 [RHEA:15101]
